# Cell cycle > mitosis and meiosis > meiotic recombination > DNA strand exchange > RPA presynaptic filament assembly factor complex

Organism: Arabidopsis thaliana
Source: MapMan bin assignment (Mercator4 X4, Ensembl Plants 39)

Cell cycle > mitosis and meiosis > meiotic recombination > DNA strand exchange > RPA presynaptic filament assembly factor complex > RPA1 component (4):
- AT4G19130 (Replication factor-A protein 1-like protein)
- RPA1A (replication protein A 1A)
- RPA70C (Replication factor-A protein 1-like protein)
- RPA70D (Replication factor-A protein 1-like protein)

Cell cycle > mitosis and meiosis > meiotic recombination > DNA strand exchange > RPA presynaptic filament assembly factor complex > RPA2 component (2):
RPA2, RPA32B

Cell cycle > mitosis and meiosis > meiotic recombination > DNA strand exchange > RPA presynaptic filament assembly factor complex > RPA3 component (2):
- AT3G52630 (Nucleic acid-binding, OB-fold-like protein)
- AT4G18590 (Nucleic acid-binding, OB-fold-like protein)

Identifier: 13.3.6.4.4
Parent bin: Cell cycle > mitosis and meiosis > meiotic recombination > DNA strand exchange
Child terms with annotated genes: Cell cycle > mitosis and meiosis > meiotic recombination > DNA strand exchange > RPA presynaptic filament assembly factor complex > RPA1 component (4); Cell cycle > mitosis and meiosis > meiotic recombination > DNA strand exchange > RPA presynaptic filament assembly factor complex > RPA2 component (2); Cell cycle > mitosis and meiosis > meiotic recombination > DNA strand exchange > RPA presynaptic filament assembly factor complex > RPA3 component (2)
